MapMan bin: Photosynthesis > photophosphorylation > cytochrome b6/f complex > assembly > assembly factor (HCF164)
Species: Manihot esculenta
Database: MapMan bin assignment (MapMan store resource 540)
Identifier: 1.1.2.9.5
Parent bin: Photosynthesis > photophosphorylation > cytochrome b6/f complex > assembly

Genes assigned to this bin (1):
- LOC110627432 (thioredoxin-like protein HCF164, chloroplastic)
